A KEGG organism pathway
Organism: Occallatibacter riparius (Prokaryotes > Bacteria > Acidobacteriota > Occallatibacter)
Projected from a reference pathway through KEGG orthologs, so not all of it need apply to this organism.
Only part of this genome's gene assignments is listed here.

[Genes]
* metH (MOP44_09105): 5-methyltetrahydrofolate--homocysteine methyltransferase [K00548; EC 2.1.1.13]

The pathway described above: Folate transport and metabolism - Occallatibacter riparius
KEGG pathway orp04981
Class: Organismal Systems > Digestive system
